Streptomyces rimosus WT5260

Carbohydrate-active enzymes of this genome, by CAZy family (locus or protein name [GenBank protein]).
Taxonomy ID: 1927
Lineage: cellular organisms; Bacteria; Bacillati; Actinomycetota; Actinomycetes; Kitasatosporales; Streptomycetaceae; Streptomyces
Glycoside Hydrolases (GH) in 111 proteins; GlycosylTransferases (GT) in 67 proteins; Polysaccharide Lyases (PL) in 3 proteins; Carbohydrate Esterases (CE) in 5 proteins; Auxiliary Activitys (AA) in 6 proteins; Carbohydrate-Binding Modules (CBM) in 31 proteins

GH1
  CTZ40_26120 [QDA09819.1]
  CTZ40_27515 [QDA06946.1]
GH2
  CTZ40_01295 [QDA02626.1]
  CTZ40_04625 [QDA03131.1]
  CTZ40_04420 [QDA03098.1]
GH3
  CTZ40_26340 [QDA06751.1]
  CTZ40_28100 [QDA07039.1]
  CTZ40_13250 [QDA04562.1]
  CTZ40_05110 [QDA03217.1]
GH4
  CTZ40_33580 [QDA07948.1]
  CTZ40_26695 [QDA09835.1]
  CTZ40_27415 [QDA06931.1]
GH5
  CTZ40_24045 [QDA06371.1]
  CTZ40_26150 [QDA06720.1]
GH6
  CTZ40_26145 [QDA06719.1]
  CTZ40_38425 [QDA10121.1]
  CTZ40_25920 [QDA06686.1]
GH10+CBM13+GH62
  CTZ40_07550 [QDA03616.1]
GH12
  CTZ40_04235 [QDA03073.1]
GH13
  CTZ40_29775 [QDA07316.1]
  CTZ40_00665 [QDA02530.1]
  CTZ40_12075 (TreS) [QDA04370.1]
  CTZ40_04460 [QDA03104.1]
  CTZ40_08480 (TreY) [QDA03770.1]
  CTZ40_29715 [QDA07307.1]
  CTZ40_12070 [QDA04369.1]
  CTZ40_39555 [QDA10145.1]
  CTZ40_29695 [QDA07304.1]
GH15
  CTZ40_02270 [QDA02780.1]
  CTZ40_32205 [QDA07721.1]
  CTZ40_31830 [QDA07656.1]
GH16
  CTZ40_32195 [QDA07719.1]
GH18
  CTZ40_40525 [QDA09094.1]
  CTZ40_38395 [QDA08760.1]
  CTZ40_04890 [QDA03175.1]
  CTZ40_14355 [QDA09548.1]
  CTZ40_42290 [QDA10384.1]
  CTZ40_02285 [QDA02783.1]
  CTZ40_26115 [QDA06714.1]
  CTZ40_03605 [QDA02973.1]
  CTZ40_12770 [QDA04486.1]
  CTZ40_01225 (fragment) [QDA02614.1]
GH18+CBM5
  CTZ40_01830 [QDA02707.1]
GH20
  CTZ40_26200 [QDA09820.1]
  CTZ40_15005 [QDA04869.1]
  CTZ40_25470 [QDA06615.1]
GH23
  CTZ40_16800 [QDA05174.1]
GH25
  CTZ40_18135 [QDA05393.1]
  CTZ40_11920 [QDA04345.1]
  CTZ40_31750 [QDA07640.1]
  CTZ40_12835 [QDA04495.1]
GH27
  CTZ40_35270 [QDA10056.1]
GH27+CBM51
  CTZ40_34740 [QDA10038.1]
GH29
  CTZ40_26815 [QDA06832.1]
GH31
  CTZ40_35680 [QDA10065.1]
GH33
  CTZ40_29530 [QDA07275.1]
  CTZ40_06710 [QDA03471.1]
GH35
  CTZ40_30965 [QDA07510.1]
GH38
  CTZ40_24055 [QDA06373.1]
GH39
  CTZ40_32600 [QDA09992.1]
GH42
  CTZ40_24350 [QDA06427.1]
GH46
  CTZ40_07775 [QDA03652.1]
GH51
  CTZ40_35195 [QDA08216.1]
GH55
  CTZ40_39235 [QDA08883.1]
GH64
  CTZ40_32200 [QDA07720.1]
GH65
  CTZ40_21515 [QDA05953.1]
GH65+CBM32
  CTZ40_26310 [QDA06747.1]
GH75
  CTZ40_17150 [QDA05228.1]
GH77
  CTZ40_26810 (MalQ) [QDA06831.1]
GH84
  CTZ40_07695 [QDA03640.1]
GH84+CBM32
  CTZ40_26800 [QDA06829.1]
GH92
  CTZ40_08785 [QDA03819.1]
GH101
  CTZ40_30960 [QDA09947.1]
GH109
  CTZ40_04465 [QDA03105.1]
GH114
  CTZ40_30020 [QDA07351.1]
GH135
  CTZ40_30015 [QDA07350.1]
GH154
  CTZ40_22595 [QDA09736.1]
GH171
  CTZ40_32815 [QDA10001.1]
GH176
  CTZ40_10055 [QDA04030.1]
GH178
  CTZ40_28695 [QDA07132.1]
GH184
  CTZ40_13785 [QDA04656.1]
  CTZ40_03230 [QDA02923.1]
GHnc
  CTZ40_34990 [QDA08186.1]
  CTZ40_06370 [QDA03421.1]
  CTZ40_31970 [QDA07679.1]
  CTZ40_32315 [QDA07739.1]
  CTZ40_13575 [QDA04620.1]
  CTZ40_05145 [QDA03222.1]
  CTZ40_23610 [QDA06301.1]
  CTZ40_00115 [QDA02447.1]
  CTZ40_31070 [QDA07526.1]
  CTZ40_39110 [QDA08862.1]
  CTZ40_28605 [QDA07117.1]
  CTZ40_14235 [QDA04738.1]
GHnc+CBM50
  CTZ40_24535 [QDA06460.1]
  CTZ40_32310 [QDA07738.1]
  CTZ40_05290 [QDA03246.1]
  CTZ40_24530 [QDA06459.1]
GT1
  CTZ40_08420 [QDA09400.1]
  CTZ40_09450 [QDA03933.1]
  CTZ40_24060 [QDA06374.1]
  CTZ40_10790 [QDA04154.1]
  CTZ40_01890 [QDA02716.1]
  CTZ40_17910 [QDA05356.1]
  CTZ40_01755 [QDA02697.1]
GT2
  CTZ40_03715 [QDA09273.1]
  CTZ40_25245 [QDA06577.1]
  CTZ40_08370 [QDA03752.1]
  CTZ40_25260 [QDA06580.1]
  CTZ40_08405 [QDA03758.1]
  CTZ40_25225 [QDA06573.1]
  CTZ40_25255 [QDA06579.1]
  CTZ40_32620 [QDA07786.1]
  CTZ40_00505 [QDA02505.1]
  CTZ40_35105 [QDA10053.1]
  CTZ40_18630 [QDA05476.1]
  CTZ40_34905 [QDA08172.1]
  CTZ40_18260 [QDA05414.1]
  CTZ40_01180 [QDA02606.1]
  CTZ40_38435 [QDA08763.1]
  CTZ40_08410 [QDA03759.1]
  CTZ40_25235 [QDA06575.1]
  CTZ40_25930 [QDA06688.1]
  CTZ40_24915 [QDA06527.1]
  CTZ40_14900 [QDA04850.1]
  CTZ40_03285 [QDA02929.1]
GT4
  CTZ40_13590 [QDA04622.1]
  CTZ40_34075 [QDA08025.1]
  CTZ40_38475 [QDA08771.1]
  CTZ40_32175 [QDA07715.1]
  CTZ40_35485 [QDA08264.1]
  CTZ40_28010 [QDA07025.1]
  CTZ40_30245 [QDA07388.1]
  CTZ40_36450 [QDA08423.1]
  CTZ40_30005 [QDA09920.1]
  CTZ40_08390 [QDA03755.1]
  CTZ40_35480 [QDA08263.1]
  CTZ40_27930 [QDA07012.1]
  CTZ40_25240 [QDA06576.1]
  CTZ40_16380 (MshA) [QDA05099.1]
GT9
  CTZ40_08350 [QDA03750.1]
GT20
  CTZ40_16150 [QDA05060.1]
GT28
  CTZ40_12280 [QDA04404.1]
  CTZ40_30515 (MurG) [QDA07434.1]
GT35
  CTZ40_12060 [QDA04367.1]
GT39
  CTZ40_24270 [QDA06411.1]
GT51
  CTZ40_25755 [QDA06661.1]
  CTZ40_17835 [QDA05346.1]
  CTZ40_13320 [QDA04576.1]
  CTZ40_39570 [QDA10146.1]
  CTZ40_14160 [QDA04723.1]
  CTZ40_19560 [QDA05629.1]
GT81
  CTZ40_16145 [QDA05059.1]
GT87
  CTZ40_27210 [QDA09845.1]
  CTZ40_16050 [QDA09590.1]
GT119
  CTZ40_30510 (FtsW) [QDA07433.1]
  CTZ40_27070 [QDA06875.1]
  CTZ40_19810 [QDA05672.1]
  CTZ40_12730 [QDA04478.1]
  CTZ40_22540 [QDA09734.1]
GTnc
  CTZ40_32615 [QDA07785.1]
  CTZ40_24995 [QDA06538.1]
  CTZ40_08385 [QDA03754.1]
  CTZ40_05755 [QDA03319.1]
  CTZ40_32425 [QDA07758.1]
PL8
  CTZ40_11495 [QDA04274.1]
PL9
  CTZ40_36290 [QDA08395.1]
PL31
  CTZ40_31095 [QDA07531.1]
CE4
  CTZ40_06240 [QDA03397.1]
CE7
  CTZ40_04655 [QDA03136.1]
CE9
  CTZ40_16175 (NagA) [QDA05064.1]
CE14
  CTZ40_14485 (McA) [QDA04779.1]
  CTZ40_13855 (MshB) [QDA04667.1]
AA10
  CTZ40_25970 [QDA06693.1]
  CTZ40_32530 [QDA07775.1]
  CTZ40_40335 [QDA09067.1]
  CTZ40_06350 [QDA03418.1]
  CTZ40_19945 [QDA05691.1]
  CTZ40_25965 [QDA06692.1]
CBM2+GH18
  CTZ40_40195 [QDA10155.1]
  CTZ40_12495 [QDA09503.1]
CBM12
  CTZ40_07120 [QDA03535.1]
  CTZ40_37115 [QDA08535.1]
CBM12+GH19
  CTZ40_37640 [QDA10111.1]
CBM13
  CTZ40_39655 [QDA08952.1]
  CTZ40_35410 [QDA08250.1]
  CTZ40_20665 [QDA09691.1]
  CTZ40_41965 [QDA10335.1]
  CTZ40_42000 [QDA10342.1]
CBM13+GH74
  CTZ40_07545 [QDA03615.1]
CBM16+GH18
  CTZ40_11680 [QDA09478.1]
CBM32+GH87
  CTZ40_00670 [QDA02531.1]
CBM35
  CTZ40_16185 [QDA05066.1]
CBM42
  CTZ40_07555 [QDA03617.1]
CBM48+GH13
  CTZ40_05055 (GlgX) [QDA03207.1]
  CTZ40_29780 [QDA09909.1]
  CTZ40_08475 (GlgX) [QDA03769.1]
  CTZ40_08520 (TreZ) [QDA09404.1]
  CTZ40_12085 [QDA09493.1]
  CTZ40_11975 (GlgX) [QDA09490.1]
CBM50
  CTZ40_30705 [QDA09938.1]